# Pantothenate and CoA biosynthesis - Pseudoduganella armeniaca
KEGG pathway masz00770
Organism: Pseudoduganella armeniaca (Prokaryotes > Bacteria > Betaproteobacteria > Pseudoduganella)
The steps and any description are KEGG's general ones. This genome's genes are matched to them by orthology.
Class: Metabolism > Metabolism of cofactors and vitamins

Coenzyme A biosynthesis, pantothenate => CoA (module M00120, complete in this genome):
Step 1: Pantothenate => D-4'-Phosphopantothenate. ATP + Pantothenate <=> ADP + D-4'-Phosphopantothenate (R03018, EC 2.7.1.33). Catalysed by type III pantothenate kinase: C9I28_06340.
Step 2: D-4'-Phosphopantothenate => (R)-4'-Phosphopantothenoyl-L-cysteine. CTP + D-4'-Phosphopantothenate + L-Cysteine <=> CMP + Diphosphate + (R)-4'-Phosphopantothenoyl-L-cysteine (R04231, EC 6.3.2.5). Catalysed by phosphopantothenoylcysteine decarboxylase / phosphopantothenate---cysteine ligase: coaBC (C9I28_23085).
Step 3: (R)-4'-Phosphopantothenoyl-L-cysteine => Pantetheine 4'-phosphate. (R)-4'-Phosphopantothenoyl-L-cysteine <=> Pantetheine 4'-phosphate + CO2 (R03269, EC 4.1.1.36). Catalysed by phosphopantothenoylcysteine decarboxylase / phosphopantothenate---cysteine ligase: coaBC.
Step 4: Pantetheine 4'-phosphate <=> Dephospho-CoA. ATP + Pantetheine 4'-phosphate <=> Diphosphate + Dephospho-CoA (R03035, EC 2.7.7.3). Catalysed by pantetheine-phosphate adenylyltransferase: C9I28_01850.
Step 5: Dephospho-CoA => CoA. ATP + Dephospho-CoA <=> ADP + CoA (R00130, EC 2.7.1.24). Catalysed by dephospho-CoA kinase: C9I28_07370.

Pyrimidine degradation, uracil => beta-alanine, thymine => 3-aminoisobutanoate (module M00046, complete in this genome):
Step 1: Uracil <=> 5,6-Dihydrouracil. 5,6-Dihydrouracil + NAD+ <=> Uracil + NADH + H+ (R00977, EC 1.3.1.1). Catalysed by dihydropyrimidine dehydrogenase (NAD+) subunit PreT: C9I28_07645; dihydropyrimidine dehydrogenase (NAD+) subunit PreA: C9I28_07650.
Step 2: 5,6-Dihydrouracil => 3-Ureidopropionate. 5,6-Dihydrouracil + H2O <=> 3-Ureidopropionate (R02269, EC 3.5.2.2). Catalysed by dihydropyrimidinase: hydA (C9I28_07660).
Step 3: 3-Ureidopropionate => beta-Alanine. 3-Ureidopropionate + H2O <=> beta-Alanine + CO2 + Ammonia (R00905, EC 3.5.1.6). Catalysed by beta-ureidopropionase / N-carbamoyl-L-amino-acid hydrolase: C9I28_07665.
Step 4: New starting compound: Thymine => (R)-5,6-Dihydrothymine. (R)-5,6-Dihydrothymine + NAD+ <=> Thymine + NADH + H+ (R11026, EC 1.3.1.1). Catalysed by dihydropyrimidine dehydrogenase (NAD+) subunit PreT: C9I28_07645; dihydropyrimidine dehydrogenase (NAD+) subunit PreA: C9I28_07650.
Step 5: (R)-5,6-Dihydrothymine => (R)-3-Ureidoisobutyrate. (R)-5,6-Dihydrothymine + H2O <=> (R)-3-Ureidoisobutyrate (R03055, EC 3.5.2.2). Catalysed by dihydropyrimidinase: hydA.
Step 6: (R)-3-Ureidoisobutyrate => (R)-3-Amino-2-methylpropanoate. (R)-3-Ureidoisobutyrate + H2O <=> (R)-3-Amino-2-methylpropanoate + CO2 + Ammonia (R04666, EC 3.5.1.6). Catalysed by beta-ureidopropionase / N-carbamoyl-L-amino-acid hydrolase: C9I28_07665.

Pantothenate biosynthesis, valine/L-aspartate => pantothenate (module M00119, partly present):
Step 1: L-Valine <=> 3-Methyl-2-oxobutanoic acid. L-Valine + 2-Oxoglutarate <=> 3-Methyl-2-oxobutanoic acid + L-Glutamate (R01214, EC 2.6.1.42). Catalysed by branched-chain amino acid aminotransferase: C9I28_10890, C9I28_05905.
Step 2: 3-Methyl-2-oxobutanoic acid => 2-Dehydropantoate. 5,10-Methylenetetrahydrofolate + 3-Methyl-2-oxobutanoic acid + H2O <=> Tetrahydrofolate + 2-Dehydropantoate (R01226, EC 2.1.2.11). Catalysed by 3-methyl-2-oxobutanoate hydroxymethyltransferase: panB (C9I28_04275).
Step 3: 2-Dehydropantoate <=> (R)-Pantoate. (R)-Pantoate + NADP+ <=> 2-Dehydropantoate + NADPH + H+ (R02472, EC 1.1.1.169). Catalysed by 2-dehydropantoate 2-reductase: C9I28_11260.
Step 4: New starting compound: L-Aspartate => beta-Alanine. Reaction R00489. No gene is listed for this step.
Step 5: (R)-Pantoate + beta-Alanine => Pantothenate. ATP + (R)-Pantoate + beta-Alanine <=> AMP + Diphosphate + Pantothenate (R02473, EC 6.3.2.1). Catalysed by pantoate--beta-alanine ligase: C9I28_19740.

Further reactions:
* 3-Aminopropanal => beta-Alanine. 3-Aminopropanal + NAD+ + H2O <=> beta-Alanine + NADH + H+ (R00904, EC 1.2.1.3). Catalysed by aldehyde dehydrogenase (NAD+): C9I28_07570, C9I28_24425.
* CoA + Apo-[acyl-carrier protein] => Acyl-carrier protein + Adenosine 3',5'-bisphosphate. CoA + Apo-[acyl-carrier protein] <=> Adenosine 3',5'-bisphosphate + Acyl-carrier protein (R01625, EC 2.7.8.7). Catalysed by holo-[acyl-carrier protein] synthase: C9I28_19325.
* Acyl-carrier protein => Pantetheine 4'-phosphate + Apo-[acyl-carrier protein]. Acyl-carrier protein + H2O <=> Pantetheine 4'-phosphate + Apo-[acyl-carrier protein] (R01623, EC 3.1.4.14). Catalysed by acyl carrier protein phosphodiesterase: C9I28_01830.
* Pyruvate => (S)-2-Acetolactate. (S)-2-Acetolactate + CO2 <=> 2 Pyruvate (R00226, EC 2.2.1.6). Catalysed by acetolactate synthase I/II/III large subunit: C9I28_07165, ilvB (C9I28_20780); acetolactate synthase I/III small subunit: C9I28_20775.
* (S)-2-Acetolactate => (R)-2,3-Dihydroxy-3-methylbutanoate. (R)-2,3-Dihydroxy-3-methylbutanoate + NADP+ <=> (S)-2-Acetolactate + NADPH + H+ (R04439, EC 1.1.1.86). Catalysed by ketol-acid reductoisomerase: C9I28_20770.
* (R)-2,3-Dihydroxy-3-methylbutanoate => 3-Methyl-2-oxobutanoic acid. (R)-2,3-Dihydroxy-3-methylbutanoate <=> 3-Methyl-2-oxobutanoic acid + H2O (R04441, EC 4.2.1.9). Catalysed by dihydroxy-acid dehydratase: C9I28_23580.
* Pantetheine => Pantetheine 4'-phosphate. ATP + Pantetheine <=> ADP + Pantetheine 4'-phosphate (R02971, EC 2.7.1.33). Catalysed by type III pantothenate kinase: C9I28_06340.
* N-((R)-Pantothenoyl)-L-cysteine => (R)-4'-Phosphopantothenoyl-L-cysteine. ATP + N-((R)-Pantothenoyl)-L-cysteine <=> ADP + (R)-4'-Phosphopantothenoyl-L-cysteine (R04391, EC 2.7.1.33). Catalysed by type III pantothenate kinase: C9I28_06340.

Modules complete in this genome:
* Valine/isoleucine biosynthesis, pyruvate => valine / 2-oxobutanoate => isoleucine (M00019)
* Pyrimidine degradation, uracil => beta-alanine, thymine => 3-aminoisobutanoate (M00046)
* Coenzyme A biosynthesis, pantothenate => CoA (M00120)
